Pathway: Pyrimidine metabolism - Acetohalobium arabaticum
KEGG pathway aar00240
Organism: Acetohalobium arabaticum (Prokaryotes > Bacteria > Clostridia > Acetohalobium)
Derived from the reference map by orthology, which does not show that the pathway is active here.
Class: Metabolism > Nucleotide metabolism

Pyrimidine ribonucleotide biosynthesis, UMP => UDP/UTP,CDP/CTP (module M00052, complete in this genome)
Step 1: UMP <=> UDP. ATP + UMP <=> ADP + UDP (R00158, EC 2.7.4.22). Catalysed by uridylate kinase: Acear_1610.
Step 2: UDP <=> UTP. ATP + UDP <=> ADP + UTP (R00156, EC 2.7.4.6). Catalysed by nucleoside-diphosphate kinase: Acear_1463.
Step 3: UTP => CTP. ATP + UTP + Ammonia <=> ADP + Orthophosphate + CTP (R00571, EC 6.3.4.2). Catalysed by CTP synthase: Acear_2242. Alternatively: ATP + UTP + L-Glutamine + H2O <=> ADP + Orthophosphate + CTP + L-Glutamate (R00573, EC 6.3.4.2). Catalysed by CTP synthase: Acear_2242.
Step 4: CTP <=> CDP. ATP + CDP <=> ADP + CTP (R00570, EC 2.7.4.6). Catalysed by nucleoside-diphosphate kinase: Acear_1463.

De novo pyrimidine biosynthesis, glutamine (+ PRPP) => UMP (module M00051, partly present)
Step 1: L-Glutamine => Carbamoyl phosphate. 2 ATP + L-Glutamine + HCO3- + H2O <=> 2 ADP + Orthophosphate + L-Glutamate + Carbamoyl phosphate (R00575, EC 6.3.5.5). Catalysed by carbamoyl-phosphate synthase large subunit: Acear_0899, Acear_1534; carbamoyl-phosphate synthase small subunit: Acear_0898, Acear_1535.
Step 2: Carbamoyl phosphate => N-Carbamoyl-L-aspartate. Carbamoyl phosphate + L-Aspartate <=> Orthophosphate + N-Carbamoyl-L-aspartate (R01397, EC 2.1.3.2). Catalysed by aspartate carbamoyltransferase catalytic subunit: Acear_0895.
Step 3: N-Carbamoyl-L-aspartate <=> (S)-Dihydroorotate. (S)-Dihydroorotate + H2O <=> N-Carbamoyl-L-aspartate (R01993, EC 3.5.2.3). Catalysed by dihydroorotase: Acear_0896.
Step 4: (S)-Dihydroorotate <=> Orotate. (S)-Dihydroorotate + NAD+ <=> Orotate + H+ + NADH (R01869, EC 1.3.1.14). Catalysed by dihydroorotate dehydrogenase electron transfer subunit: Acear_0900; dihydroorotate dehydrogenase (NAD+) catalytic subunit: Acear_0901.
Step 5: Orotate + 5-Phospho-alpha-D-ribose 1-diphosphate <=> Orotidine 5'-phosphate. Orotidine 5'-phosphate + Diphosphate <=> Orotate + 5-Phospho-alpha-D-ribose 1-diphosphate (R01870, EC 2.4.2.10). Catalysed by orotate phosphoribosyltransferase: Acear_0902.
Step 6: Orotidine 5'-phosphate => UMP. Orotidine 5'-phosphate <=> UMP + CO2 (R00965, EC 4.1.1.23). Catalysed by orotidine-5'-phosphate decarboxylase: Acear_0897.

Pyrimidine deoxyribonucleotide biosynthesis, UDP => dTTP (module M00938, partly present)
Step 1: UDP => dUDP. dUDP + Thioredoxin disulfide + H2O <=> Thioredoxin + UDP (R02018, EC 1.17.4.1). Catalysed by ribonucleoside-diphosphate reductase alpha chain: Acear_1116.
Step 2: dUDP <=> dUTP. ATP + dUDP <=> ADP + dUTP (R02331, EC 2.7.4.6). Catalysed by nucleoside-diphosphate kinase: Acear_1463.
Step 3: dUTP => dUMP. dUTP + H2O <=> dUMP + Diphosphate (R02100, EC 3.6.1.23). Catalysed by dUTP diphosphatase: Acear_1583.
Step 4: dUMP => dTMP. 5,10-Methylenetetrahydrofolate + dUMP + NADPH + H+ <=> Tetrahydrofolate + dTMP + NADP+ (R06613, EC 2.1.1.148). Catalysed by thymidylate synthase (FAD): Acear_0143.
Step 5: dTMP => dTDP. ATP + dTMP <=> ADP + dTDP (R02094, EC 2.7.4.9). Catalysed by dTMP kinase: Acear_0042.
Step 6: dTDP <=> dTTP. ATP + dTDP <=> ADP + dTTP (R02093, EC 2.7.4.6). Catalysed by nucleoside-diphosphate kinase: Acear_1463.

Deoxyribonucleotide biosynthesis, ADP/GDP/CDP/UDP => dATP/dGTP/dCTP/dUTP (module M00053, partly present)
Step 1: ADP => dADP. dADP + Thioredoxin disulfide + H2O <=> Thioredoxin + ADP (R02017, EC 1.17.4.1). Catalysed by ribonucleoside-diphosphate reductase alpha chain: Acear_1116.
Step 2: dADP => dATP. ATP + dADP <=> ADP + dATP (R01137, EC 2.7.4.6). Catalysed by nucleoside-diphosphate kinase: Acear_1463.
Step 3: New starting compound: GDP => dGDP. dGDP + Thioredoxin disulfide + H2O <=> GDP + Thioredoxin (R02019, EC 1.17.4.1). Catalysed by ribonucleoside-diphosphate reductase alpha chain: Acear_1116.
Step 4: dGDP => dGTP. ATP + dGDP <=> ADP + dGTP (R01857, EC 2.7.4.6). Catalysed by nucleoside-diphosphate kinase: Acear_1463.
Step 5: New starting compound: CDP => dCDP. dCDP + Thioredoxin disulfide + H2O <=> Thioredoxin + CDP (R02024, EC 1.17.4.1). Catalysed by ribonucleoside-diphosphate reductase alpha chain: Acear_1116.
Step 6: dCDP <=> dCTP. ATP + dCDP <=> ADP + dCTP (R02326, EC 2.7.4.6). Catalysed by nucleoside-diphosphate kinase: Acear_1463.
Step 7: New starting compound: UDP => dUDP. Reaction R02018 (Acear_1116), as in step 1 of module M00938.
Step 8: dUDP <=> dUTP. Reaction R02331 (Acear_1463), as in step 2 of module M00938.

Further reactions
- Uracil <=> 5,6-Dihydrouracil. 5,6-Dihydrouracil + NAD+ <=> Uracil + NADH + H+ (R00977, EC 1.3.1.1). Catalysed by dihydropyrimidine dehydrogenase (NAD+) subunit PreA: Acear_0460.
- Thymine <=> (R)-5,6-Dihydrothymine. (R)-5,6-Dihydrothymine + NAD+ <=> Thymine + NADH + H+ (R11026, EC 1.3.1.1). Catalysed by dihydropyrimidine dehydrogenase (NAD+) subunit PreA: Acear_0460.
- Uracil => UMP. UMP + Diphosphate <=> Uracil + 5-Phospho-alpha-D-ribose 1-diphosphate (R00966, EC 2.4.2.9). Catalysed by uracil phosphoribosyltransferase: Acear_2229; pyrimidine operon attenuation protein / uracil phosphoribosyltransferase: Acear_0893.
- UMP => Uridine. UMP + H2O <=> Uridine + Orthophosphate (R00963, EC 3.1.3.5). Catalysed by 5'/3'-nucleotidase: 5'-nucleotidase (Acear_1557).
- Uridine <=> Uracil. Uridine + Orthophosphate <=> Uracil + alpha-D-Ribose 1-phosphate (R01876, EC 2.4.2.2). Catalysed by pyrimidine-nucleoside phosphorylase: Acear_1709.
- dUMP => dUDP. ATP + dUMP <=> ADP + dUDP (R02098, EC 2.7.4.9). Catalysed by dTMP kinase: Acear_0042.
- dUMP => Deoxyuridine. dUMP + H2O <=> Deoxyuridine + Orthophosphate (R02102, EC 3.1.3.5). Catalysed by 5'/3'-nucleotidase: 5'-nucleotidase.
- Deoxyuridine <=> Uracil. Deoxyuridine + Orthophosphate <=> Uracil + 2-Deoxy-D-ribose 1-phosphate (R02484, EC 2.4.2.2). Catalysed by pyrimidine-nucleoside phosphorylase: Acear_1709.
- dTMP => Thymidine. dTMP + H2O <=> Thymidine + Orthophosphate (R01569, EC 3.1.3.5). Catalysed by 5'/3'-nucleotidase: 5'-nucleotidase.
- Thymidine <=> Thymine + 2-Deoxy-D-ribose 1-phosphate. Thymidine + Orthophosphate <=> Thymine + 2-Deoxy-D-ribose 1-phosphate (R01570, EC 2.4.2.2). Catalysed by pyrimidine-nucleoside phosphorylase: Acear_1709.
- dTTP => dTMP. dTTP + H2O <=> dTMP + Diphosphate (R11323, EC 3.6.1.-). Catalysed by nucleoside triphosphate pyrophosphatase: Acear_0554.
- UTP => UMP. UTP + H2O <=> UMP + Diphosphate (R00662, EC 3.6.1.-). Catalysed by nucleoside triphosphate pyrophosphatase: Acear_0554.
- CTP => CMP. CTP + H2O <=> CMP + Diphosphate (R00515, EC 3.6.1.-). Catalysed by nucleoside triphosphate pyrophosphatase: Acear_0554.
- Cytosine <=> Cytidine. Cytidine + Orthophosphate <=> Cytosine + alpha-D-Ribose 1-phosphate (R02296, EC 2.4.2.2). Catalysed by pyrimidine-nucleoside phosphorylase: Acear_1709.
- CMP => Cytidine. CMP + H2O <=> Cytidine + Orthophosphate (R00511, EC 3.1.3.5). Catalysed by 5'/3'-nucleotidase: 5'-nucleotidase.
- CMP <=> CDP. ATP + CMP <=> ADP + CDP (R00512, EC 2.7.4.25). Catalysed by CMP/dCMP kinase: Acear_1032.
- dCMP => dUMP. dCMP + H2O <=> dUMP + Ammonia (R01663, EC 3.5.4.12). Catalysed by dCMP deaminase: Acear_2228.
- dCMP => Deoxycytidine. dCMP + H2O <=> Deoxycytidine + Orthophosphate (R01664, EC 3.1.3.5). Catalysed by 5'/3'-nucleotidase: 5'-nucleotidase.
- dCMP <=> dCDP. ATP + dCMP <=> ADP + dCDP (R01665, EC 2.7.4.25). Catalysed by CMP/dCMP kinase: Acear_1032.
- 2'-Deoxy-5-hydroxymethylcytidine-5'-diphosphate => 2'-Deoxy-5-hydroxymethylcytidine-5'-triphosphate. 2'-Deoxy-5-hydroxymethylcytidine-5'-diphosphate + ATP <=> 2'-Deoxy-5-hydroxymethylcytidine-5'-triphosphate + ADP (R00139, EC 2.7.4.6). Catalysed by nucleoside-diphosphate kinase: Acear_1463.
- Deoxycytidine => Deoxyuridine. Deoxycytidine + H2O <=> Deoxyuridine + Ammonia (R02485, EC 3.5.4.5). Catalysed by cytidine deaminase: Acear_0622.
- Cytidine => Uridine. Cytidine + H2O <=> Uridine + Ammonia (R01878, EC 3.5.4.5). Catalysed by cytidine deaminase: Acear_0622.
- 2',3'-Cyclic UMP => 3'-UMP. 2',3'-Cyclic UMP + H2O <=> 3'-UMP (R03538, EC 3.1.4.16). Catalysed by 2',3'-cyclic-nucleotide 2'-phosphodiesterase: Acear_1473.
- 3'-UMP => Uridine. 3'-UMP + H2O <=> Uridine + Orthophosphate (R01877, EC 3.1.3.6). Catalysed by 5'/3'-nucleotidase: 5'-nucleotidase.
- 2',3'-Cyclic CMP => 3'-CMP. 2',3'-Cyclic CMP + H2O <=> 3'-CMP (R03929, EC 3.1.4.16). Catalysed by 2',3'-cyclic-nucleotide 2'-phosphodiesterase: Acear_1473.
- 3'-CMP => Cytidine. 3'-CMP + H2O <=> Cytidine + Orthophosphate (R02370, EC 3.1.3.6). Catalysed by 5'/3'-nucleotidase: 5'-nucleotidase.

Compounds on the reference map, across all species
UDP; DNA; RNA; CMP; CTP; L-Glutamine; UTP; Urea; beta-Alanine; UMP; Uracil; CDP; 5-Phospho-alpha-D-ribose 1-diphosphate; Carbamoyl phosphate; Thymine; Thymidine; 3-Oxopropanoate; dCMP; Orotate; Uridine; (S)-Dihydroorotate; dTDP; dTMP; dUMP; Cytosine; Malonate; 5,6-Dihydrouracil; N-Carbamoyl-L-aspartate; dCTP; dTTP; dUTP; Cytidine; Deoxyuridine; 2-Deoxy-D-ribose 1-phosphate; dCDP; Barbiturate; Deoxycytidine; 3',5'-Cyclic CMP; 3-Hydroxypropanoate; Orotidine 5'-phosphate; Pseudouridine 5'-phosphate; (R)-3-Amino-2-methylpropanoate; dUDP; 3'-UMP; Carbamate; Pseudouridine; Methylmalonate; 2',3'-Cyclic CMP; 2',3'-Cyclic UMP; 5-Methylcytosine; 3-Ureidopropionate; 5-Hydroxymethyldeoxycytidylate; 5-Methylbarbiturate; 3'-CMP; P1,P4-Bis(5'-uridyl) tetraphosphate; 2'-Deoxy-5-hydroxymethylcytidine-5'-diphosphate; 2'-Deoxy-5-hydroxymethylcytidine-5'-triphosphate; 3-Oxo-3-ureidopropanoate; (Z)-3-Ureidoacrylate peracid; (Z)-3-Peroxyaminoacrylate; Aminoacrylate; Ureidoacrylate; 3-Oxo-3-ureidoisobutyrate; (R)-5,6-Dihydrothymine; (R)-3-Ureidoisobutyrate; 3',5'-Cyclic UMP

Modules complete in this genome
- Pyrimidine ribonucleotide biosynthesis, UMP => UDP/UTP,CDP/CTP (M00052)

Related pathways
- Pentose phosphate pathway; Arginine biosynthesis; Alanine, aspartate and glutamate metabolism; Valine, leucine and isoleucine degradation; beta-Alanine metabolism
